Lipopolysaccharide biosynthesis in Candidatus Acidiferrum panamense

Class: Bacterial outer membrane biogenesis. Proteins placed by automatic annotation (unreviewed entries).

Member: 3-deoxy-8-phosphooctulonate synthase (EC 2.5.1.55). Genes: kdsA (HRJ53_26380, A0A7V8SZU1)
  D-arabinose 5-phosphate + phosphoenolpyruvate + H2O = 3-deoxy-alpha-D-manno-2-octulosonate-8-phosphate + phosphate [RHEA:14053]
